DTTP biosynthesis in Geodermatophilus saharensis

Class: Pyrimidine metabolism. Proteins placed by automatic annotation (unreviewed entries).

Member: thymidylate synthase (EC 2.1.1.45). Genes: thyA (SAMN04488107_4712, A0A239JBP2)
  dUMP + (6R)-5,10-methylene-5,6,7,8-tetrahydrofolate = 7,8-dihydrofolate + dTMP [RHEA:12104]
